CDP-diacylglycerol biosynthesis in Mycobacterium timonense

Class: Phospholipid metabolism. Proteins placed by automatic annotation (unreviewed entries).

Sub-pathway: CDP-diacylglycerol from sn-glycerol 3-phosphate
Step 3 of 3: phosphatidate cytidylyltransferase (EC 2.7.7.41). Genes: cdsA (MTIM_28250, A0A7I9Z7U1)
  a 1,2-diacyl-sn-glycero-3-phosphate + CTP + H(+) = a CDP-1,2-diacyl-sn-glycerol + diphosphate [RHEA:16229]
